PLAA: predicted functional interactions
Reactome functional interaction network. Organism: Homo sapiens.

PLAA has a predicted functional interaction (classifier score) with FAF1 (0.90), FAF2 (0.90), HDAC6 (0.94), HK1 (0.93), HSPA1A (0.89), HSPA8 (0.89), NSFL1C (0.96), PAK2 (0.90), PDIA3 (0.90), PSMD14 (0.89), UBXN1 (0.91), VCP (0.98), WIPF1 (0.94), YOD1 (0.89).